# Inositol phosphate metabolism - Polymorphospora rubra
KEGG pathway pry00562
Organism: Polymorphospora rubra (Prokaryotes > Bacteria > Actinomycetota > Polymorphospora)
Projected from a reference pathway through KEGG orthologs, so not all of it need apply to this organism.
Class: Metabolism > Carbohydrate metabolism

Reactions
  1D-myo-Inositol 3-phosphate => myo-Inositol. 1D-myo-Inositol 3-phosphate + H2O <=> myo-Inositol + Orthophosphate (R01187, EC 3.1.3.25). Catalysed by myo-inositol-1(or 4)-monophosphatase: suhB (Prubr_41960), Prubr_43840, Prubr_53310.
  Inositol 1-phosphate => myo-Inositol. Inositol 1-phosphate + H2O <=> myo-Inositol + Orthophosphate (R01185, EC 3.1.3.25). Catalysed by myo-inositol-1(or 4)-monophosphatase: suhB, Prubr_43840, Prubr_53310.
  3-Oxopropanoate => Acetyl-CoA. 3-Oxopropanoate + CoA + NAD+ <=> Acetyl-CoA + CO2 + NADH + H+ (R00705, EC 1.2.1.18, 1.2.1.27). Catalysed by malonate-semialdehyde dehydrogenase (acetylating) / methylmalonate-semialdehyde dehydrogenase: mmsA (Prubr_01360).
  3-Oxopropanoate => Acetyl-CoA. 3-Oxopropanoate + CoA + NADP+ <=> Acetyl-CoA + CO2 + NADPH + H+ (R00706, EC 1.2.1.18). Catalysed by malonate-semialdehyde dehydrogenase (acetylating) / methylmalonate-semialdehyde dehydrogenase: mmsA.
  Glycerone phosphate => D-Glyceraldehyde 3-phosphate. D-Glyceraldehyde 3-phosphate <=> Glycerone phosphate (R01015, EC 5.3.1.1). Catalysed by triosephosphate isomerase (TIM): tpiA (Prubr_02410).
  1D-myo-Inositol 3-phosphate => 1-Phosphatidyl-1D-myo-inositol 3-phosphate. 1D-myo-Inositol 3-phosphate + CDP-diacylglycerol <=> 1-Phosphatidyl-1D-myo-inositol 3-phosphate + CMP (R13328, EC 2.7.8.-). Catalysed by phosphatidylinositol phosphate synthase: Prubr_48400.
  myo-Inositol 4-phosphate => myo-Inositol. myo-Inositol 4-phosphate + H2O <=> myo-Inositol + Orthophosphate (R01186, EC 3.1.3.25). Catalysed by myo-inositol-1(or 4)-monophosphatase: suhB, Prubr_43840, Prubr_53310.
  Phytic acid => D-myo-Inositol 1,2,4,5,6-pentakisphosphate. Phytic acid + H2O <=> D-myo-Inositol 1,2,4,5,6-pentakisphosphate + Orthophosphate (R03371, EC 3.1.3.8). Catalysed by 3-phytase: Prubr_06950.
  D-Glucose 6-phosphate <=> 1D-myo-Inositol 3-phosphate (R07324, EC 5.5.1.4). Catalysed by myo-inositol-1-phosphate synthase: Prubr_07510, Prubr_25180.
